Organism: Cardamine hirsuta
Source: MapMan bin assignment (PLAZA 5.0)

Genes assigned to this bin (1):
- CARHR000450

MapMan bin: Protein translocation > endoplasmic reticulum > GET post-translational insertion system > component GET3
Identifier: 23.3.2.1
Parent bin: Protein translocation > endoplasmic reticulum > GET post-translational insertion system
